One subsystem of EMBL GEMs Crenobacter luteus CN10, a genome-scale metabolic model of Crenobacter luteus CN10: 107 reactions and 33 genes.
The model file names no subsystems; reactions are grouped by the subsystem or pathway that their identifiers have in BiGG, VMH, KEGG or MetaCyc, so a group may be only a fragment of its pathway.

1. 3-oxoacyl-[acyl-carrier-protein] reductase (n-C4:0), EC 1.1.1.100
   Acetoacetyl-ACP + H+ + Nicotinamide adenine dinucleotide phosphate - reduced <=> (3R)-3-Hydroxyacyl-[acyl-carrier protein] + Nicotinamide adenine dinucleotide phosphate  (cytosol)
   Genes: WP_066611548.1 or WP_066614141.1

2. 3-hydroxyacyl-[acyl-carrier-protein] dehydratase (n-C4:0), EC 4.2.1.58
   (3R)-3-Hydroxyacyl-[acyl-carrier protein] => But-2-enoyl-[acyl-carrier protein] + H2O  (cytosol)
   Genes: WP_066609705.1

3. Enoyl-[acyl-carrier-protein] reductase (NADH) (n-C4:0), EC 2.3.1.-
   But-2-enoyl-[acyl-carrier protein] + H+ + Nicotinamide adenine dinucleotide - reduced => Butyryl-ACP (n-C4:0ACP) + Nicotinamide adenine dinucleotide  (cytosol)
   Genes: WP_066611694.1 or WP_066614446.1

4. 3-oxoacyl-[acyl-carrier-protein] synthase (n-C6:0), EC 2.3.1.86
   Butyryl-ACP (n-C4:0ACP) + H+ + Malonyl-[acyl-carrier protein] => 3-Oxohexanoyl-[acyl-carrier protein] + Acyl carrier protein + CO2  (cytosol)
   Genes: WP_066611546.1 or WP_066611734.1

5. 3-oxoacyl-[acyl-carrier-protein] reductase (n-C6:0), EC 2.3.1.86
   3-Oxohexanoyl-[acyl-carrier protein] + H+ + Nicotinamide adenine dinucleotide phosphate - reduced <=> (R)-3-Hydroxyhexanoyl-[acyl-carrier protein] + Nicotinamide adenine dinucleotide phosphate  (cytosol)
   Genes: WP_066611548.1 or WP_066614141.1

6. 3-hydroxyacyl-[acyl-carrier-protein] dehydratase (n-C6:0), EC 4.2.1.59
   (R)-3-Hydroxyhexanoyl-[acyl-carrier protein] => H2O + Trans-Hex-2-enoyl-[acyl-carrier protein]  (cytosol)
   Genes: WP_066609705.1

7. Enoyl-[acyl-carrier-protein] reductase (NADH) (n-C6:0), EC 2.3.1.-
   H+ + Nicotinamide adenine dinucleotide - reduced + Trans-Hex-2-enoyl-[acyl-carrier protein] => Hexanoyl-ACP (n-C6:0ACP) + Nicotinamide adenine dinucleotide  (cytosol)
   Genes: WP_066611694.1 or WP_066614446.1

8. 3-oxoacyl-[acyl-carrier-protein] synthase (n-C8:0), EC 2.3.1.86
   H+ + Hexanoyl-ACP (n-C6:0ACP) + Malonyl-[acyl-carrier protein] => 3-Oxooctanoyl-[acyl-carrier protein] + Acyl carrier protein + CO2  (cytosol)
   Genes: WP_066611546.1 or WP_066611734.1

9. 3-oxoacyl-[acyl-carrier-protein] reductase (n-C8:0), EC 2.3.1.86
   3-Oxooctanoyl-[acyl-carrier protein] + H+ + Nicotinamide adenine dinucleotide phosphate - reduced <=> (R)-3-Hydroxyoctanoyl-[acyl-carrier protein] + Nicotinamide adenine dinucleotide phosphate  (cytosol)
   Genes: WP_066611548.1 or WP_066614141.1

10. 3-hydroxyacyl-[acyl-carrier-protein] dehydratase (n-C8:0), EC 4.2.1.59
   (R)-3-Hydroxyoctanoyl-[acyl-carrier protein] => H2O + Trans-Oct-2-enoyl-[acyl-carrier protein]  (cytosol)
   Genes: WP_066609705.1

11. Enoyl-[acyl-carrier-protein] reductase (NADH) (n-C8:0), EC 2.3.1.-
   H+ + Nicotinamide adenine dinucleotide - reduced + Trans-Oct-2-enoyl-[acyl-carrier protein] => Nicotinamide adenine dinucleotide + Octanoyl-ACP (n-C8:0ACP)  (cytosol)
   Genes: WP_066611694.1 or WP_066614446.1

12. 3-oxoacyl-[acyl-carrier-protein] synthase (n-C10:0), EC 2.3.1.86
   H+ + Malonyl-[acyl-carrier protein] + Octanoyl-ACP (n-C8:0ACP) => 3-Oxodecanoyl-[acyl-carrier protein] + Acyl carrier protein + CO2  (cytosol)
   Genes: WP_066611546.1 or WP_066611734.1

13. 3-oxoacyl-[acyl-carrier-protein] reductase (n-C10:0), EC 2.3.1.86
   3-Oxodecanoyl-[acyl-carrier protein] + H+ + Nicotinamide adenine dinucleotide phosphate - reduced <=> (R)-3-Hydroxydecanoyl-[acyl-carrier protein] + Nicotinamide adenine dinucleotide phosphate  (cytosol)
   Genes: WP_066611548.1 or WP_066614141.1

14. 3-hydroxyacyl-[acyl-carrier-protein] dehydratase (n-C10:0), EC 4.2.1.59
   (R)-3-Hydroxydecanoyl-[acyl-carrier protein] => H2O + Trans-Dec-2-enoyl-[acyl-carrier protein]  (cytosol)
   Genes: WP_066609705.1

15. Enoyl-[acyl-carrier-protein] reductase (NADH) (n-C10:0), EC 2.3.1.-
   H+ + Nicotinamide adenine dinucleotide - reduced + Trans-Dec-2-enoyl-[acyl-carrier protein] => Decanoyl-ACP (n-C10:0ACP) + Nicotinamide adenine dinucleotide  (cytosol)
   Genes: WP_066611694.1 or WP_066614446.1

16. 3-oxoacyl-[acyl-carrier-protein] synthase (n-C12:0), EC 2.3.1.86
   Decanoyl-ACP (n-C10:0ACP) + H+ + Malonyl-[acyl-carrier protein] => 3-Oxododecanoyl-[acyl-carrier protein] + Acyl carrier protein + CO2  (cytosol)
   Genes: WP_066611546.1 or WP_066611734.1

17. 3-oxoacyl-[acyl-carrier-protein] reductase (n-C12:0), EC 2.3.1.86
   3-Oxododecanoyl-[acyl-carrier protein] + H+ + Nicotinamide adenine dinucleotide phosphate - reduced <=> (R)-3-Hydroxydodecanoyl-[acyl-carrier protein] + Nicotinamide adenine dinucleotide phosphate  (cytosol)
   Genes: WP_066611548.1 or WP_066614141.1

18. 3-hydroxyacyl-[acyl-carrier-protein] dehydratase (n-C12:0), EC 4.2.1.59
   (R)-3-Hydroxydodecanoyl-[acyl-carrier protein] => H2O + Trans-Dodec-2-enoyl-[acyl-carrier protein]  (cytosol)
   Genes: WP_066609705.1

19. Enoyl-[acyl-carrier-protein] reductase (NADH) (n-C12:0), EC 2.3.1.-
   H+ + Nicotinamide adenine dinucleotide - reduced + Trans-Dodec-2-enoyl-[acyl-carrier protein] => Dodecanoyl-ACP (n-C12:0ACP) + Nicotinamide adenine dinucleotide  (cytosol)
   Genes: WP_066611694.1 or WP_066614446.1

20. 3-oxoacyl-[acyl-carrier-protein] synthase (n-C14:0), EC 2.3.1.86
   Dodecanoyl-ACP (n-C12:0ACP) + H+ + Malonyl-[acyl-carrier protein] => 3-Oxotetradecanoyl-[acyl-carrier protein] + Acyl carrier protein + CO2  (cytosol)
   Genes: WP_066611546.1 or WP_066611734.1

21. 3-oxoacyl-[acyl-carrier-protein] reductase (n-C14:0), EC 2.3.1.86
   3-Oxotetradecanoyl-[acyl-carrier protein] + H+ + Nicotinamide adenine dinucleotide phosphate - reduced <=> (R)-3-Hydroxytetradecanoyl-[acyl-carrier protein] + Nicotinamide adenine dinucleotide phosphate  (cytosol)
   Genes: WP_066611548.1 or WP_066614141.1

22. 3-hydroxyacyl-[acyl-carrier-protein] dehydratase (n-C14:0), EC 4.2.1.59
   (R)-3-Hydroxytetradecanoyl-[acyl-carrier protein] => H2O + Trans-Tetradec-2-enoyl-[acyl-carrier protein]  (cytosol)
   Genes: WP_066609705.1

23. Enoyl-[acyl-carrier-protein] reductase (NADH) (n-C14:0), EC 2.3.1.-
   H+ + Nicotinamide adenine dinucleotide - reduced + Trans-Tetradec-2-enoyl-[acyl-carrier protein] => Myristoyl-ACP (n-C14:0ACP) + Nicotinamide adenine dinucleotide  (cytosol)
   Genes: WP_066611694.1 or WP_066614446.1

24. 3-oxoacyl-[acyl-carrier-protein] synthase (n-C16:0), EC 2.3.1.86
   H+ + Malonyl-[acyl-carrier protein] + Myristoyl-ACP (n-C14:0ACP) => 3-Oxohexadecanoyl-[acyl-carrier protein] + Acyl carrier protein + CO2  (cytosol)
   Genes: WP_066611546.1 or WP_066611734.1

25. 3-oxoacyl-[acyl-carrier-protein] reductase (n-C16:0), EC 2.3.1.86
   3-Oxohexadecanoyl-[acyl-carrier protein] + H+ + Nicotinamide adenine dinucleotide phosphate - reduced <=> R-3-hydroxypalmitoyl-[acyl-carrier protein] + Nicotinamide adenine dinucleotide phosphate  (cytosol)
   Genes: WP_066611548.1 or WP_066614141.1

26. 3-hydroxyacyl-[acyl-carrier-protein] dehydratase (n-C16:0), EC 4.2.1.59
   R-3-hydroxypalmitoyl-[acyl-carrier protein] => H2O + Trans-Hexadec-2-enoyl-[acyl-carrier protein]  (cytosol)
   Genes: WP_066609705.1

27. Enoyl-[acyl-carrier-protein] reductase (NADH) (n-C16:0), EC 1.3.1.9
   H+ + Nicotinamide adenine dinucleotide - reduced + Trans-Hexadec-2-enoyl-[acyl-carrier protein] => Nicotinamide adenine dinucleotide + Palmitoyl-ACP (n-C16:0ACP)  (cytosol)
   Genes: WP_066611694.1 or WP_066614446.1

28. 3-oxoacyl-[acyl-carrier-protein] synthase (n-C18:0), EC 2.3.1.41
   H+ + Malonyl-[acyl-carrier protein] + Palmitoyl-ACP (n-C16:0ACP) => 3-Oxooctadecanoyl-[acyl-carrier protein] + Acyl carrier protein + CO2  (cytosol)
   Genes: WP_066611546.1 or WP_066611734.1

29. 3-oxoacyl-[acyl-carrier-protein] reductase (n-C18:0), EC 1.1.1.100
   3-Oxooctadecanoyl-[acyl-carrier protein] + H+ + Nicotinamide adenine dinucleotide phosphate - reduced <=> (R)-3-Hydroxyoctadecanoyl-[acyl-carrier protein] + Nicotinamide adenine dinucleotide phosphate  (cytosol)
   Genes: WP_066611548.1 or WP_066614141.1

30. 3-hydroxyacyl-[acyl-carrier-protein] dehydratase (n-C18:0), EC 4.2.1.61
   (R)-3-Hydroxyoctadecanoyl-[acyl-carrier protein] => H2O + Trans-octadec-2-enoyl-[acyl-carrier protein]  (cytosol)
   Genes: WP_066609705.1

31. Enoyl-[acyl-carrier-protein] reductase (NADH) (n-C18:0), EC 1.3.1.9
   H+ + Nicotinamide adenine dinucleotide - reduced + Trans-octadec-2-enoyl-[acyl-carrier protein] => Nicotinamide adenine dinucleotide + Octadecanoyl-ACP (n-C18:0ACP)  (cytosol)
   Genes: WP_066611694.1 or WP_066614446.1

32. Enoyl-[acyl-carrier-protein] reductase (NADPH) (n-C18:0), EC 1.3.1.10
   H+ + Nicotinamide adenine dinucleotide phosphate - reduced + Trans-octadec-2-enoyl-[acyl-carrier protein] => Nicotinamide adenine dinucleotide phosphate + Octadecanoyl-ACP (n-C18:0ACP)  (cytosol)
   Genes: WP_066611694.1 or WP_066614446.1

33. Acyl-[acyl-carrier-protein] synthetase (n-C14:0), EC 6.2.1.20
   Acyl carrier protein + ATP + Tetradecanoate (n-C14:0) => AMP + Myristoyl-ACP (n-C14:0ACP) + Diphosphate  (cytosol)
   Genes: WP_066609543.1

34. Acyl-[acyl-carrier-protein] synthetase  (n-C14:1), EC 6.2.1.20
   Acyl carrier protein + ATP + Tetradecenoate (n-C14:1) => AMP + Diphosphate + Cis-tetradec-7-enoyl-[acyl-carrier protein] (n-C14:1)  (cytosol)
   Genes: WP_066609543.1

35. 3-oxoacyl-[acyl-carrier-protein] synthase (n-C16:1), EC 2.3.1.41
   H+ + Malonyl-[acyl-carrier protein] + Cis-tetradec-7-enoyl-[acyl-carrier protein] (n-C14:1) => 3-oxo-cis-palm-9-eoyl-[acyl-carrier protein] + Acyl carrier protein + CO2  (cytosol)
   Genes: WP_066611546.1 or WP_066611734.1

36. 3-oxoacyl-[acyl-carrier-protein] reductase (n-C16:1), EC 1.1.1.100
   3-oxo-cis-palm-9-eoyl-[acyl-carrier protein] + H+ + Nicotinamide adenine dinucleotide phosphate - reduced => (R)-3-hydroxy-cis-palm-9-eoyl-[acyl-carrier protein] + Nicotinamide adenine dinucleotide phosphate  (cytosol)
   Genes: WP_066611548.1 or WP_066614141.1

37. 3-hydroxyacyl-[acyl-carrier-protein] dehydratase (n-C16:1), EC 4.2.1.61
   (R)-3-hydroxy-cis-palm-9-eoyl-[acyl-carrier protein] => H2O + Trans-3-cis-9-palmitoleoyl-[acyl-carrier protein]  (cytosol)
   Genes: WP_066609705.1

38. Enoyl-[acyl-carrier-protein] reductase (NADH) (n-C16:1), EC 1.3.1.9
   H+ + Nicotinamide adenine dinucleotide - reduced + Trans-3-cis-9-palmitoleoyl-[acyl-carrier protein] => Cis-hexadec-9-enoyl-[acyl-carrier protein] (n-C16:1) + Nicotinamide adenine dinucleotide  (cytosol)
   Genes: WP_066611694.1 or WP_066614446.1

39. 3-oxoacyl-[acyl-carrier-protein] synthase (n-C18:1), EC 2.3.1.179
   H+ + Cis-hexadec-9-enoyl-[acyl-carrier protein] (n-C16:1) + Malonyl-[acyl-carrier protein] => 3-oxo-cis-vacc-11-enoyl-[acyl-carrier protein] + Acyl carrier protein + CO2  (cytosol)
   Genes: WP_066611546.1 or WP_066611734.1

40. 3-oxoacyl-[acyl-carrier-protein] reductase (n-C18:1), EC 1.1.1.100
   3-oxo-cis-vacc-11-enoyl-[acyl-carrier protein] + H+ + Nicotinamide adenine dinucleotide phosphate - reduced => (R)-3-hydroxy-cis-vacc-11-enoyl-[acyl-carrier protein] + Nicotinamide adenine dinucleotide phosphate  (cytosol)
   Genes: WP_066611548.1 or WP_066614141.1

41. 3-hydroxyacyl-[acyl-carrier-protein] dehydratase (n-C18:1), EC 4.2.1.61
   (R)-3-hydroxy-cis-vacc-11-enoyl-[acyl-carrier protein] => H2O + Trans-3-cis-11-vacceoyl-[acyl-carrier protein]  (cytosol)
   Genes: WP_066609705.1

42. Enoyl-[acyl-carrier-protein] reductase (NADH) (n-C18:1), EC 1.3.1.9
   H+ + Nicotinamide adenine dinucleotide - reduced + Trans-3-cis-11-vacceoyl-[acyl-carrier protein] => Nicotinamide adenine dinucleotide + Cis-octadec-11-enoyl-[acyl-carrier protein] (n-C18:1)  (cytosol)
   Genes: WP_066611694.1 or WP_066614446.1

43. Enoyl-[acyl-carrier-protein] reductase (NADPH) (n-C18:1), EC 1.3.1.10
   H+ + Nicotinamide adenine dinucleotide phosphate - reduced + Trans-3-cis-11-vacceoyl-[acyl-carrier protein] => Nicotinamide adenine dinucleotide phosphate + Cis-octadec-11-enoyl-[acyl-carrier protein] (n-C18:1)  (cytosol)
   Genes: WP_066611694.1 or WP_066614446.1

44. Acyl-[acyl-carrier-protein] synthetase  (n-C16:0), EC 6.2.1.20
   Acyl carrier protein + ATP + Hexadecanoate (n-C16:0) => AMP + Palmitoyl-ACP (n-C16:0ACP) + Diphosphate  (cytosol)
   Genes: WP_066609543.1

45. Acyl-[acyl-carrier-protein] synthetase  (n-C16:1)
   Acyl carrier protein + ATP + Hexadecenoate (n-C16:1) => AMP + Cis-hexadec-9-enoyl-[acyl-carrier protein] (n-C16:1) + Diphosphate  (cytosol)
   Genes: WP_066609543.1

46. Acyl-[acyl-carrier-protein] synthetase  (n-C18:1)
   Acyl carrier protein + ATP + Octadecenoate (n-C18:1) => AMP + Cis-octadec-11-enoyl-[acyl-carrier protein] (n-C18:1) + Diphosphate  (cytosol)
   Genes: WP_066609543.1

47. Acyl-[acyl-carrier-protein] synthetase  (n-C18:0), EC 6.2.1.20
   Acyl carrier protein + ATP + Octadecanoate (n-C18:0) => AMP + Octadecanoyl-ACP (n-C18:0ACP) + Diphosphate  (cytosol)
   Genes: WP_066609543.1

48. Acyl-[acyl-carrier-protein] synthetase  (n-C12:0), EC 6.2.1.
   Acyl carrier protein + ATP + Dodecanoate (n-C12:0) => AMP + Dodecanoyl-ACP (n-C12:0ACP) + Diphosphate  (cytosol)
   Genes: WP_066609543.1

49. Acyl-[acyl-carrier-protein] synthetase  (n-C8:0), EC 6.2.1.
   Acyl carrier protein + ATP + Octanoate (n-C8:0) => AMP + Octanoyl-ACP (n-C8:0ACP) + Diphosphate  (cytosol)
   Genes: WP_066609543.1

50. Fatty-acyl-ACP hydrolase, EC 3.1.2.21
   H2O + Octanoyl-ACP (n-C8:0ACP) => Acyl carrier protein + H+ + Octanoate (n-C8:0)  (cytosol)

51. Enoyl-[acyl-carrier-protein] reductase (NADPH) (n-C16:1), EC 1.3.1.10
   H+ + Nicotinamide adenine dinucleotide phosphate - reduced + Trans-3-cis-9-palmitoleoyl-[acyl-carrier protein] => Cis-hexadec-9-enoyl-[acyl-carrier protein] (n-C16:1) + Nicotinamide adenine dinucleotide phosphate  (cytosol)
   Genes: WP_066611694.1 or WP_066614446.1

52. Enoyl-[acyl-carrier-protein] reductase (NADPH) (n-C16:0), EC 1.3.1.10
   H+ + Nicotinamide adenine dinucleotide phosphate - reduced + Trans-Hexadec-2-enoyl-[acyl-carrier protein] => Nicotinamide adenine dinucleotide phosphate + Palmitoyl-ACP (n-C16:0ACP)  (cytosol)
   Genes: WP_066611694.1 or WP_066614446.1

53. Enoyl-[acyl-carrier-protein] reductase (NADPH) (n-C14:0), EC 2.3.1.86
   H+ + Nicotinamide adenine dinucleotide phosphate - reduced + Trans-Tetradec-2-enoyl-[acyl-carrier protein] => Myristoyl-ACP (n-C14:0ACP) + Nicotinamide adenine dinucleotide phosphate  (cytosol)
   Genes: WP_066611694.1 or WP_066614446.1

54. Enoyl-[acyl-carrier-protein] reductase (NADPH) (n-C12:0), EC 2.3.1.86
   H+ + Nicotinamide adenine dinucleotide phosphate - reduced + Trans-Dodec-2-enoyl-[acyl-carrier protein] => Dodecanoyl-ACP (n-C12:0ACP) + Nicotinamide adenine dinucleotide phosphate  (cytosol)
   Genes: WP_066611694.1 or WP_066614446.1

55. Enoyl-[acyl-carrier-protein] reductase (NADPH) (n-C10:0), EC 2.3.1.86
   H+ + Nicotinamide adenine dinucleotide phosphate - reduced + Trans-Dec-2-enoyl-[acyl-carrier protein] => Decanoyl-ACP (n-C10:0ACP) + Nicotinamide adenine dinucleotide phosphate  (cytosol)
   Genes: WP_066611694.1 or WP_066614446.1

56. Trans-2-decenoyl-ACP isomerase
   Trans-Dec-2-enoyl-[acyl-carrier protein] <=> Cis-dec-3-enoyl-[acyl-carrier protein] (n-C10:1)  (cytosol)

57. 3-oxoacyl-[acyl-carrier-protein] synthase (n-C12:1), EC 2.3.1.41
   Cis-dec-3-enoyl-[acyl-carrier protein] (n-C10:1) + H+ + Malonyl-[acyl-carrier protein] => 3-oxo-cis-dodec-5-enoyl-[acyl-carrier protein] + Acyl carrier protein + CO2  (cytosol)
   Genes: WP_066611546.1 or WP_066611734.1

58. 3-oxoacyl-[acyl-carrier-protein] reductase (n-C12:1), EC 1.1.1.100
   3-oxo-cis-dodec-5-enoyl-[acyl-carrier protein] + H+ + Nicotinamide adenine dinucleotide phosphate - reduced => (R)-3-hydroxy-cis-dodec-5-enoyl-[acyl-carrier protein] + Nicotinamide adenine dinucleotide phosphate  (cytosol)
   Genes: WP_066611548.1 or WP_066614141.1

59. 3-hydroxyacyl-[acyl-carrier-protein] dehydratase (n-C12:1), EC 4.2.1.61
   (R)-3-hydroxy-cis-dodec-5-enoyl-[acyl-carrier protein] => H2O + Trans-3-cis-5-dodecenoyl-[acyl-carrier protein]  (cytosol)
   Genes: WP_066609705.1

60. Enoyl-[acyl-carrier-protein] reductase (NADH) (n-C12:1), EC 1.3.1.9
   H+ + Nicotinamide adenine dinucleotide - reduced + Trans-3-cis-5-dodecenoyl-[acyl-carrier protein] => Cis-dodec-5-enoyl-[acyl-carrier protein] (n-C12:1) + Nicotinamide adenine dinucleotide  (cytosol)
   Genes: WP_066611694.1 or WP_066614446.1

61. 3-oxoacyl-[acyl-carrier-protein] synthase (n-C14:1), EC 2.3.1.41
   Cis-dodec-5-enoyl-[acyl-carrier protein] (n-C12:1) + H+ + Malonyl-[acyl-carrier protein] => 3-oxo-cis-myristol-7-eoyl-[acyl-carrier protein] + Acyl carrier protein + CO2  (cytosol)
   Genes: WP_066611546.1 or WP_066611734.1

62. 3-oxoacyl-[acyl-carrier-protein] reductase (n-C14:1), EC 1.1.1.100
   3-oxo-cis-myristol-7-eoyl-[acyl-carrier protein] + H+ + Nicotinamide adenine dinucleotide phosphate - reduced => (R)-3-hydroxy-cis-myristol-7-eoyl-[acyl-carrier protein] + Nicotinamide adenine dinucleotide phosphate  (cytosol)
   Genes: WP_066611548.1 or WP_066614141.1

63. 3-hydroxyacyl-[acyl-carrier-protein] dehydratase (n-C14:1), EC 4.2.1.61
   (R)-3-hydroxy-cis-myristol-7-eoyl-[acyl-carrier protein] => H2O + Trans-3-cis-7-myristoleoyl-[acyl-carrier protein]  (cytosol)
   Genes: WP_066609705.1

64. Enoyl-[acyl-carrier-protein] reductase (NADH) (n-C14:1), EC 1.3.1.9
   H+ + Nicotinamide adenine dinucleotide - reduced + Trans-3-cis-7-myristoleoyl-[acyl-carrier protein] => Nicotinamide adenine dinucleotide + Cis-tetradec-7-enoyl-[acyl-carrier protein] (n-C14:1)  (cytosol)
   Genes: WP_066611694.1 or WP_066614446.1

65. Enoyl-[acyl-carrier-protein] reductase (NADPH) (n-C14:1), EC 1.3.1.10
   H+ + Nicotinamide adenine dinucleotide phosphate - reduced + Trans-3-cis-7-myristoleoyl-[acyl-carrier protein] => Nicotinamide adenine dinucleotide phosphate + Cis-tetradec-7-enoyl-[acyl-carrier protein] (n-C14:1)  (cytosol)
   Genes: WP_066611694.1 or WP_066614446.1

66. Enoyl-[acyl-carrier-protein] reductase (NADPH) (n-C12:1), EC 1.3.1.10
   H+ + Nicotinamide adenine dinucleotide phosphate - reduced + Trans-3-cis-5-dodecenoyl-[acyl-carrier protein] => Cis-dodec-5-enoyl-[acyl-carrier protein] (n-C12:1) + Nicotinamide adenine dinucleotide phosphate  (cytosol)
   Genes: WP_066611694.1 or WP_066614446.1

67. Enoyl-[acyl-carrier-protein] reductase (NADPH) (n-C8:0), EC 2.3.1.86
   H+ + Nicotinamide adenine dinucleotide phosphate - reduced + Trans-Oct-2-enoyl-[acyl-carrier protein] => Nicotinamide adenine dinucleotide phosphate + Octanoyl-ACP (n-C8:0ACP)  (cytosol)
   Genes: WP_066611694.1 or WP_066614446.1

68. Enoyl-[acyl-carrier-protein] reductase (NADPH) (n-C6:0), EC 2.3.1.86
   H+ + Nicotinamide adenine dinucleotide phosphate - reduced + Trans-Hex-2-enoyl-[acyl-carrier protein] => Hexanoyl-ACP (n-C6:0ACP) + Nicotinamide adenine dinucleotide phosphate  (cytosol)
   Genes: WP_066611694.1 or WP_066614446.1

69. Enoyl-[acyl-carrier-protein] reductase (NADPH) (n-C4:0), EC 2.3.1.86
   But-2-enoyl-[acyl-carrier protein] + H+ + Nicotinamide adenine dinucleotide phosphate - reduced => Butyryl-ACP (n-C4:0ACP) + Nicotinamide adenine dinucleotide phosphate  (cytosol)
   Genes: WP_066611694.1 or WP_066614446.1

70. D-alanine-D-alanine ligase (reversible), EC 6.3.2.4
   2 D-Alanine + ATP <=> ADP + D-Alanyl-D-alanine + H+ + Phosphate  (cytosol)
   Genes: WP_066614847.1

71. UDP-N-acetylmuramoyl-L-alanyl-D-glutamyl-meso-2,6-diaminopimeloyl-D-alanyl-D-alanine synthetase, EC 6.3.2.10
   D-Alanyl-D-alanine + ATP + UDP-N-acetylmuramoyl-L-alanyl-D-gamma-glutamyl-meso-2,6-diaminopimelate => ADP + H+ + Phosphate + UDP-N-acetylmuramoyl-L-alanyl-D-glutamyl-meso-2,6-diaminopimeloyl-D-alanyl-D-alanine  (cytosol)
   Genes: WP_066614852.1

72. Phospho-N-acetylmuramoyl-pentapeptide-transferase (meso-2,6-diaminopimelate), EC 2.7.8.13
   Undecaprenyl phosphate + UDP-N-acetylmuramoyl-L-alanyl-D-glutamyl-meso-2,6-diaminopimeloyl-D-alanyl-D-alanine => Undecaprenyl-diphospho-N-acetylmuramoyl-L-alanyl-D-glutamyl-meso-2,6-diaminopimeloyl-D-alanyl-D-alanine + UMP  (cytosol)
   Genes: WP_066614851.1

73. UDP-N-acetylglucosamine-N-acetylmuramyl-(pentapeptide)pyrophosphoryl-undecaprenol N-acetylglucosamine transferase, EC 2.4.1.227
   UDP-N-acetyl-D-glucosamine + Undecaprenyl-diphospho-N-acetylmuramoyl-L-alanyl-D-glutamyl-meso-2,6-diaminopimeloyl-D-alanyl-D-alanine => H+ + Undecaprenyl-diphospho-N-acetylmuramoyl-(N-acetylglucosamine)-L-ala-D-glu-meso-2,6-diaminopimeloyl-D-ala-D-ala + UDP  (cytosol)
   Genes: WP_066614945.1

74. Fatty-acid-CoA ligase (decanoate transport via vectoral Co-A coupling)
   ATP [cytosol] + Coenzyme A [cytosol] + Decanoate (n-C10:0) [periplasm] + H+ [periplasm] => AMP [cytosol] + Decanoyl-CoA (n-C10:0CoA) [cytosol] + H+ [cytosol] + Diphosphate [cytosol]
   Genes: WP_066613977.1

75. Fatty-acid-CoA ligase (dodecanoate transport via vectoral Co-A coupling)
   ATP [cytosol] + Coenzyme A [cytosol] + Dodecanoate (n-C12:0) [periplasm] + H+ [periplasm] => AMP [cytosol] + Dodecanoyl-CoA (n-C12:0CoA) [cytosol] + H+ [cytosol] + Diphosphate [cytosol]
   Genes: WP_066613977.1

76. Fatty-acid-CoA ligase (tetradecanoate transport via vectoral Co-A coupling)
   ATP [cytosol] + Coenzyme A [cytosol] + H+ [periplasm] + Tetradecanoate (n-C14:0) [periplasm] => AMP [cytosol] + H+ [cytosol] + Diphosphate [cytosol] + Tetradecanoyl-CoA (n-C14:0CoA) [cytosol]
   Genes: WP_066613977.1

77. Fatty-acid-CoA thioesterase (tetradecanoate), EC 3.1.2.2
   H2O + Tetradecanoyl-CoA (n-C14:0CoA) => Coenzyme A + H+ + Tetradecanoate (n-C14:0)  (cytosol)
   Genes: WP_066611789.1

78. Fatty-acid-CoA ligase (tetradecenoate transport via vectoral Co-A coupling)
   ATP [cytosol] + Coenzyme A [cytosol] + H+ [periplasm] + Tetradecenoate (n-C14:1) [periplasm] => AMP [cytosol] + H+ [cytosol] + Diphosphate [cytosol] + Tetradecenoyl-CoA (n-C14:1CoA) [cytosol]
   Genes: WP_066613977.1

79. Fatty-acid-CoA ligase (hexadecanoate transport via vectoral Co-A coupling)
   ATP [cytosol] + Coenzyme A [cytosol] + H+ [periplasm] + Hexadecanoate (n-C16:0) [periplasm] => AMP [cytosol] + H+ [cytosol] + Palmitoyl-CoA (n-C16:0CoA) [cytosol] + Diphosphate [cytosol]
   Genes: WP_066613977.1

80. Fatty-acid-CoA thioesterase (hexadecanoate), EC 3.1.2.22
   H2O + Palmitoyl-CoA (n-C16:0CoA) => Coenzyme A + H+ + Hexadecanoate (n-C16:0)  (cytosol)
   Genes: WP_066611789.1

81. Fatty-acid-CoA ligase (hexadecenoate transport via vectoral Co-A coupling)
   ATP [cytosol] + Coenzyme A [cytosol] + H+ [periplasm] + Hexadecenoate (n-C16:1) [periplasm] => AMP [cytosol] + H+ [cytosol] + Hexadecenoyl-CoA (n-C16:1CoA) [cytosol] + Diphosphate [cytosol]
   Genes: WP_066613977.1

82. Fatty-acid-CoA thioesterase (hexadecenoate)
   H2O + Hexadecenoyl-CoA (n-C16:1CoA) => Coenzyme A + H+ + Hexadecenoate (n-C16:1)  (cytosol)
   Genes: WP_066611789.1

83. Fatty-acid-CoA ligase (octadecanoate transport via vectoral Co-A coupling)
   ATP [cytosol] + Coenzyme A [cytosol] + H+ [periplasm] + Octadecanoate (n-C18:0) [periplasm] => AMP [cytosol] + H+ [cytosol] + Diphosphate [cytosol] + Stearoyl-CoA (n-C18:0CoA) [cytosol]
   Genes: WP_066613977.1

84. Fatty-acid-CoA thioesterase (octadecanoate), EC 3.1.2.2
   H2O + Stearoyl-CoA (n-C18:0CoA) => Coenzyme A + H+ + Octadecanoate (n-C18:0)  (cytosol)

85. Fatty-acid-CoA ligase (octadecenoate transport via vectoral Co-A coupling)
   ATP [cytosol] + Coenzyme A [cytosol] + H+ [periplasm] + Octadecenoate (n-C18:1) [periplasm] => AMP [cytosol] + H+ [cytosol] + Octadecenoyl-CoA (n-C18:1CoA) [cytosol] + Diphosphate [cytosol]
   Genes: WP_066613977.1

86. Fatty-acid-CoA thioesterase (octadecenoate)
   H2O + Octadecenoyl-CoA (n-C18:1CoA) => Coenzyme A + H+ + Octadecenoate (n-C18:1)  (cytosol)

87. Fatty-acid-CoA ligase (hexanoate transport via vectoral Co-A coupling)
   ATP [cytosol] + Coenzyme A [cytosol] + H+ [periplasm] + Hexanoate (n-C6:0) [periplasm] => AMP [cytosol] + H+ [cytosol] + Hexanoyl-CoA (n-C6:0CoA) [cytosol] + Diphosphate [cytosol]
   Genes: WP_066613977.1

88. Fatty-acid-CoA ligase (octanoate transport via vectoral Co-A coupling)
   ATP [cytosol] + Coenzyme A [cytosol] + H+ [periplasm] + Octanoate (n-C8:0) [periplasm] => AMP [cytosol] + H+ [cytosol] + Octanoyl-CoA (n-C8:0CoA) [cytosol] + Diphosphate [cytosol]
   Genes: WP_066613977.1

89. Glucosamine-1-phosphate N-acetyltransferase, EC 2.3.1.157
   Acetyl-CoA + D-Glucosamine 1-phosphate => N-Acetyl-D-glucosamine 1-phosphate + Coenzyme A + H+  (cytosol)
   Genes: WP_066610956.1

90. UDP-N-acetylglucosamine diphosphorylase, EC 2.7.7.23
   N-Acetyl-D-glucosamine 1-phosphate + H+ + UTP => Diphosphate + UDP-N-acetyl-D-glucosamine  (cytosol)
   Genes: WP_066610956.1

91. UDP-N-acetylglucosamine 1-carboxyvinyltransferase, EC 2.5.1.7
   Phosphoenolpyruvate + UDP-N-acetyl-D-glucosamine => Phosphate + UDP-N-acetyl-3-O-(1-carboxyvinyl)-D-glucosamine  (cytosol)
   Genes: WP_066611216.1

92. UDP-N-acetylenolpyruvoylglucosamine reductase, EC 1.3.1.98
   H+ + Nicotinamide adenine dinucleotide phosphate - reduced + UDP-N-acetyl-3-O-(1-carboxyvinyl)-D-glucosamine => Nicotinamide adenine dinucleotide phosphate + UDP-N-acetylmuramate  (cytosol)
   Genes: WP_066614410.1

93. UDP-N-acetylmuramoyl-L-alanine synthetase, EC 6.3.2.8
   L-Alanine + ATP + UDP-N-acetylmuramate => ADP + H+ + Phosphate + UDP-N-acetylmuramoyl-L-alanine  (cytosol)
   Genes: WP_066614848.1

94. UDP-N-acetylmuramoyl-L-alanyl-D-glutamate synthetase, EC 6.3.2.9
   ATP + D-Glutamate + UDP-N-acetylmuramoyl-L-alanine => ADP + H+ + Phosphate + UDP-N-acetylmuramoyl-L-alanyl-D-glutamate  (cytosol)
   Genes: WP_066614850.1

95. UDP-N-acetylmuramoyl-L-alanyl-D-glutamyl-meso-2,6-diaminopimelate synthetase, EC 6.3.2.13
   Meso-2,6-Diaminoheptanedioate + ATP + UDP-N-acetylmuramoyl-L-alanyl-D-glutamate => ADP + H+ + Phosphate + UDP-N-acetylmuramoyl-L-alanyl-D-gamma-glutamyl-meso-2,6-diaminopimelate  (cytosol)
   Genes: WP_066614854.1

96. Glucose-1-phosphate thymidylyltransferase, EC 2.7.7.24
   DTTP + D-Glucose 1-phosphate + H+ => DTDPglucose + Diphosphate  (cytosol)
   Genes: WP_066611391.1

97. DTDPglucose 4,6-dehydratase, EC 4.2.1.46
   DTDPglucose => DTDP-4-dehydro-6-deoxy-D-glucose + H2O  (cytosol)
   Genes: WP_066611387.1

98. DTDP-4-dehydrorhamnose 3,5-epimerase, EC 5.1.3.13
   DTDP-4-dehydro-6-deoxy-D-glucose => DTDP-4-dehydro-6-deoxy-L-mannose  (cytosol)
   Genes: WP_066611393.1

99. DTDP-4-dehydrorhamnose reductase, EC 1.1.1.133
   DTDP-4-dehydro-6-deoxy-L-mannose + H+ + Nicotinamide adenine dinucleotide phosphate - reduced => DTDP-L-rhamnose + Nicotinamide adenine dinucleotide phosphate  (cytosol)
   Genes: WP_066611389.1

100. UTP-glucose-1-phosphate uridylyltransferase (irreversible), EC 2.7.7.9
   D-Glucose 1-phosphate + H+ + UTP => Diphosphate + UDPglucose  (cytosol)
   Genes: WP_066611986.1

101. UDPglucose 6-dehydrogenase, EC 1.1.1.22
   H2O + 2 Nicotinamide adenine dinucleotide + UDPglucose => 3 H+ + 2 Nicotinamide adenine dinucleotide - reduced + UDP-D-glucuronate  (cytosol)
   Genes: WP_066611443.1 or WP_066612229.1

102. Glutamine-fructose-6-phosphate transaminase, EC 2.6.1.16
   D-Fructose 6-phosphate + L-Glutamine => D-Glucosamine 6-phosphate + L-Glutamate  (cytosol)
   Genes: WP_066610954.1

103. Phosphoglucosamine mutase, EC 5.4.2.10
   D-Glucosamine 1-phosphate <=> D-Glucosamine 6-phosphate  (cytosol)
   Genes: WP_066612813.1

104. Glutamate racemase, EC 5.1.1.3
   D-Glutamate <=> L-Glutamate  (cytosol)
   Genes: WP_066612863.1

105. Myo-inositol 1-phosphatase, EC 3.1.3.25
   H2O + 1D-myo-Inositol 1-phosphate => Myo-Inositol + Phosphate  (cytosol)
   Genes: WP_066611762.1 or WP_082824173.1

106. Undecaprenyl-diphosphatase
   H2O + Undecaprenyl diphosphate => H+ + Phosphate + Undecaprenyl phosphate  (cytosol)
   Genes: WP_066612029.1

107. Undecaprenyl phosphate 4-amino-4-deoxy L-arabinose synthase
   Undecaprenyl phosphate + Uridine 5''-diphospho-{beta}-4-deoxy-4-amino-L-arabinose => Undecaprenyl phosphate-4-amino-4-deoxy-L-arabinose + UDP  (cytosol)

Subsystem: Cell Envelope Biosynthesis